# Protein homeostasis > ubiquitin-proteasome system > ubiquitin-fold protein conjugation > Cullin-based ubiquitylation complexes

Organism: Triticum dicoccoides
Source: MapMan bin assignment (PLAZA 5.0)

Protein homeostasis > ubiquitin-proteasome system > ubiquitin-fold protein conjugation > Cullin-based ubiquitylation complexes > SKP1-CUL1-FBX (SCF) E3 ubiquitin ligase complexes (146):
- TRIDC3BG087710
- TRIDC4BG012980
- LOC119326612 (F-box protein FBW2-like)
- LOC119354146 (F-box protein At1g61340-like)
- TRIDC3BG046070
- LOC119308568 (EID1-like F-box protein 3)
- TRIDC3AG053540
- TRIDC1AG064550
- LOC119352846 (cullin-associated NEDD8-dissociated protein 1-like)
- LOC119285009 (transcription factor bHLH78-like)
- LOC119311362 (SKP1-like protein 1)
- TRIDC3BG060340
- TRIDC1AG030110
- LOC119364299 (F-box protein 7-like)
- TRIDC3AG045030
- TRIDC7BG060970
- TRIDC2AG015900
- TRIDC4AG017680
- TRIDC3AG013340
- TRIDC4AG054680
- TRIDC6BG009900
- TRIDC3BG051110
- TRIDC2AG075380
- TRIDC6BG052320
- TRIDC7AG067090
- TRIDC2AG023190
- TRIDC2BG022870
- TRIDC5AG048910
- TRIDC6AG034130
- TRIDC6BG012980
- LOC119306173 (SKP1-like protein 4)
- TRIDC5AG059340
- LOC119277349 (F-box protein At4g18380-like)
- TRIDC5AG025200
- LOC119319510 (F-box/kelch-repeat protein SKIP4-like)
- LOC119314283 (EID1-like F-box protein 3)
- LOC119301081 (F-box protein At1g47056-like)
- TRIDC2AG044010
- TRIDC2AG077680
- TRIDC1BG025360
- TRIDC6BG001890
- LOC119267134 (F-box protein At4g35930-like)
- LOC119364427 (F-box protein FBW2-like)
- LOC119275897 (F-box protein At2g32560-like)
- LOC119352492 (SKP1-like protein 4)
- TRIDC5BG059360
- TRIDC5AG066380
- LOC119269956 (F-box protein SKP2A-like)
- LOC119289662 (SKP1-like protein 1)
- LOC119328238 (uncharacterized LOC119328238)
- TRIDC3BG082600
- LOC119308604 (F-box protein At1g47056-like)
- LOC119269323 (F-box protein At2g26850-like)
- TRIDC2BG027370
- TRIDC3BG081740
- TRIDC6AG002050
- LOC119362232 (F-box protein SKIP1-like)
- TRIDC3BG051050
- TRIDC6AG002040
- TRIDC5AG007230
- TRIDC4AG036600
- TRIDC6BG049010
- TRIDC5BG029170
- TRIDC3AG045130
- LOC119361881 (cullin-associated NEDD8-dissociated protein 1-like)
- LOC119276447 (F-box/kelch-repeat protein At3g61590-like)
- LOC119368651 (SKP1-like protein 1)
- TRIDC3AG047640
- LOC119364529 (F-box protein At5g39250-like)
- LOC119277966 (F-box protein SKP2A-like)
- TRIDC7AG001890
- TRIDC2BG064490
- TRIDC7BG014680
- TRIDC5AG037390
- LOC119291915 (F-box/LRR-repeat protein 10-like)
- TRIDC2AG060920
- TRIDC2AG010750
- TRIDC3BG017810
- TRIDC5BG016190
- LOC119352235 (SKP1-like protein 1)
- LOC119307440 (F-box/LRR-repeat protein 17-like)
- LOC119305299 (SKP1-like protein 1)
- LOC119294136 (SKP1-like protein 1)
- LOC119268549 (F-box/kelch-repeat protein At3g61590-like)
- LOC119283887 (EID1-like F-box protein 3)
- LOC119282441 (F-box protein FBW2-like)
- TRIDC5BG026390
- TRIDC7BG004260
- TRIDC5BG008690
- TRIDC3AG053690
- TRIDC4AG069680
- TRIDC5AG014220
- TRIDC1AG045730
- LOC119331798 (SKP1-like protein 11)
- TRIDC3BG000130
- TRIDC1AG051040
- TRIDC3BG006030
- TRIDC2AG047870
- LOC119273505 (F-box protein FBW2-like)
- TRIDC7AG024110
- TRIDC2BG082480
- LOC119280222 (F-box protein SKP2A-like)
- TRIDC5BG039470
- LOC119329393 (F-box protein SKIP31-like)
- TRIDC5BG029690
- TRIDC3BG053830
- TRIDC7BG049360
- LOC119337498 (F-box protein FBW2-like)
- LOC119306003 (SKP1-like protein 1)
- TRIDC3AG076050
- TRIDC5AG071590
- TRIDC4BG034680
- LOC119317945 (F-box protein FBW2-like)
- TRIDC6AG004710
- TRIDC1BG055580
- LOC119337467 (F-box protein At-B-like)
- LOC119297104 (SKP1-like protein 1)
- TRIDC3AG004270
- LOC119329655 (F-box protein At-B-like)
- LOC119304239 (SKP1-like protein 21)
- TRIDC1AG048900
- LOC119348758 (F-box protein At5g46170-like)
- TRIDC3AG003210
- LOC119320004 (F-box protein SKIP1-like)
- LOC119268032 (F-box protein At2g32560-like)
- LOC119344814 (F-box protein SKP2A-like)
- LOC119337465 (F-box protein At5g67140-like)
- TRIDC5AG055340
- LOC119280830 (SKP1-like protein 4)
- LOC119317601 (E3 ubiquitin-protein ligase RBX1-like)
- TRIDC2BG055440
- TRIDC7AG039400
- LOC119331819 (F-box protein At4g35930-like)
- TRIDC7BG032900
- LOC119329428 (F-box protein FBW2-like)
- TRIDC5AG008940
- TRIDC2AG078770
- TRIDC2AG052100
- LOC119298403 (SKP1-like protein 1)
- LOC119277325 (F-box protein At2g41170-like)
- LOC119292150 (SKP1-like protein 21)
- TRIDC1BG058070
- LOC119355293 (F-box protein FBW2-like)
- TRIDC3AG071450
- LOC119269350 (F-box protein At4g18380-like)
- TRIDC7AG078270

Protein homeostasis > ubiquitin-proteasome system > ubiquitin-fold protein conjugation > Cullin-based ubiquitylation complexes > CUL3-BTB E3 ubiquitin ligase complexes (65):
LOC119269895, LOC119269994, LOC119269995, LOC119270689, LOC119271144, LOC119271286, LOC119284845, LOC119286640, LOC119291304, LOC119295110, LOC119295471, LOC119297901, LOC119299513, LOC119301696, LOC119302889, LOC119305730, LOC119307620, LOC119309660, LOC119312654, LOC119314849, LOC119317857, LOC119319610, LOC119321309, LOC119324589, LOC119325992,
LOC119327512, LOC119328051, LOC119331973, LOC119340832, LOC119341493, LOC119354453, LOC119355506, LOC119356180, LOC119357085, LOC119357681, LOC119363684, LOC119363948, LOC119366127, LOC119366353, TRIDC2AG016820, TRIDC2AG072970, TRIDC2BG052380, TRIDC3AG014670, TRIDC3BG065730, TRIDC3BG065750, TRIDC3BG084860, TRIDC4AG006850, TRIDC4AG053990, TRIDC4AG054000, TRIDC4AG054050,
TRIDC4BG044330, TRIDC5AG052490, TRIDC5AG052580, TRIDC5AG062030, TRIDC5BG042370, TRIDC5BG056710, TRIDC5BG056720, TRIDC5BG056770, TRIDC5BG056910, TRIDC5BG066220, TRIDC5BG076220, TRIDC7AG030470, TRIDC7AG043430, TRIDC7BG021320, TRIDC7BG037610

Protein homeostasis > ubiquitin-proteasome system > ubiquitin-fold protein conjugation > Cullin-based ubiquitylation complexes > CUL4-DDB1 E3 ubiquitin ligase complexes (25):
LOC119268076, LOC119268217, LOC119268266, LOC119284489, LOC119290725, LOC119291704, LOC119312110, LOC119334363, LOC119338305, LOC119349634, LOC119353966, TRIDC1AG060430, TRIDC1AG064150, TRIDC1BG026960, TRIDC1BG073390, TRIDC2BG029310, TRIDC3BG034190, TRIDC3BG047690, TRIDC4AG014620, TRIDC4AG017360, TRIDC5AG061530, TRIDC6AG048850, TRIDC6BG057160, TRIDC7AG075720, TRIDC7BG072080

Identifier: 19.2.2.8
Parent bin: Protein homeostasis > ubiquitin-proteasome system > ubiquitin-fold protein conjugation
Child terms with annotated genes: Protein homeostasis > ubiquitin-proteasome system > ubiquitin-fold protein conjugation > Cullin-based ubiquitylation complexes > SKP1-CUL1-FBX (SCF) E3 ubiquitin ligase complexes (146); Protein homeostasis > ubiquitin-proteasome system > ubiquitin-fold protein conjugation > Cullin-based ubiquitylation complexes > CUL3-BTB E3 ubiquitin ligase complexes (65); Protein homeostasis > ubiquitin-proteasome system > ubiquitin-fold protein conjugation > Cullin-based ubiquitylation complexes > CUL4-DDB1 E3 ubiquitin ligase complexes (25)
